Secondary metabolism > terpenoids > methylerythritol phosphate (MEP) pathway > 1-deoxy-d-xylulose 5-phosphate import
Solanum tuberosum, MapMan bin assignment (PLAZA 5.0)

Identifier: 9.1.2.1
Parent bin: Secondary metabolism > terpenoids > methylerythritol phosphate (MEP) pathway
Child terms with annotated genes: Secondary metabolism > terpenoids > methylerythritol phosphate (MEP) pathway > 1-deoxy-d-xylulose 5-phosphate import > D-xylulose kinase (1); Secondary metabolism > terpenoids > methylerythritol phosphate (MEP) pathway > 1-deoxy-d-xylulose 5-phosphate import > D-xylulose 5-phosphate transporter (1)

Secondary metabolism > terpenoids > methylerythritol phosphate (MEP) pathway > 1-deoxy-d-xylulose 5-phosphate import > D-xylulose kinase (1):
PGSC0003DMG400004938

Secondary metabolism > terpenoids > methylerythritol phosphate (MEP) pathway > 1-deoxy-d-xylulose 5-phosphate import > D-xylulose 5-phosphate transporter (1):
LOC102588269
